GMP biosynthesis in Thalassobius vesicularis

Class: Purine metabolism. Proteins placed by automatic annotation (unreviewed entries).

Sub-pathway: GMP from XMP (L-Gln route)
Step 1 of 1: GMP synthase (glutamine-hydrolyzing) (EC 6.3.5.2). Genes: guaA (E7681_08535, A0A4S3MAV2)
  XMP + L-glutamine + ATP + H2O = GMP + L-glutamate + AMP + diphosphate + 2 H(+) [RHEA:11680]
